Fatty acid degradation - Carnobacterium viridans
KEGG pathway cvd00071
Organism: Carnobacterium viridans (Prokaryotes > Bacteria > Bacilli > Carnobacterium)
Derived from the reference map by orthology, which does not show that the pathway is active here.
Only part of this genome's gene assignments is listed here.
Class: Metabolism > Lipid metabolism

[Reactions]
  3-Oxohexanoyl-CoA <=> Butanoyl-CoA + Acetyl-CoA. Acetyl-CoA + Butanoyl-CoA <=> CoA + 3-Oxohexanoyl-CoA (R01177, EC 2.3.1.9). Catalysed by acetyl-CoA C-acetyltransferase: LHA31_00145, LHA31_08535.
  Acetoacetyl-CoA <=> Acetyl-CoA. 2 Acetyl-CoA <=> CoA + Acetoacetyl-CoA (R00238, EC 2.3.1.9). Catalysed by acetyl-CoA C-acetyltransferase: LHA31_00145, LHA31_08535.
  Glutaryl-CoA => Crotonoyl-CoA. Glutaryl-CoA + FAD <=> FADH2 + Crotonoyl-CoA + CO2 (R02487, EC 1.3.8.6). Catalysed by glutaryl-CoA dehydrogenase: LHA31_08525.
  Primary alcohol <=> Aldehyde. Primary alcohol + NAD+ <=> Aldehyde + NADH + H+ (R00623, EC 1.1.1.1). Catalysed by S-(hydroxymethyl)glutathione dehydrogenase / alcohol dehydrogenase: LHA31_06305, LHA31_06410, LHA31_07900; acetaldehyde dehydrogenase / alcohol dehydrogenase: adhE (LHA31_03490).
  Aldehyde <=> Fatty acid. Aldehyde + NAD+ + H2O <=> Fatty acid + NADH + H+ (R00631, EC 1.2.1.3). Catalysed by aldehyde dehydrogenase (NAD+): LHA31_09540.
